Pentose phosphate pathway in Microbacterium laevaniformans

Class: Carbohydrate degradation. Proteins placed by automatic annotation (unreviewed entries).

Sub-pathway: D-glyceraldehyde 3-phosphate and beta-D-fructose 6-phosphate from D-ribose 5-phosphate and D-xylulose 5-phosphate (non-oxidative stage)
Step 2 of 3: transaldolase (EC 2.2.1.2). Genes: tal_2 (Mlaev_02004, A0A150HE03), tal_1 (Mlaev_00468, A0A150HIL3)
  D-sedoheptulose 7-phosphate + D-glyceraldehyde 3-phosphate = D-erythrose 4-phosphate + beta-D-fructose 6-phosphate [RHEA:17053]

Sub-pathway: D-ribulose 5-phosphate from D-glucose 6-phosphate (oxidative stage)
Step 1 of 3: glucose-6-phosphate dehydrogenase (NADP(+)) (EC 1.1.1.49); glucose-6-phosphate dehydrogenase [NAD(P)(+)] (EC 1.1.1.363). Genes: zwf_2 (Mlaev_00837, A0A150HGE5), zwf_1 (Mlaev_00470, A0A150HH74)
  D-glucose 6-phosphate + NADP(+) = 6-phospho-D-glucono-1,5-lactone + NADPH + H(+) [RHEA:15841]
Step 2 of 3: 6-phosphogluconolactonase (EC 3.1.1.31). Genes: pgl_2 (Mlaev_00472, A0A150HHT8)
  6-phospho-D-glucono-1,5-lactone + H2O = 6-phospho-D-gluconate + H(+) [RHEA:12556]
Step 3 of 3: phosphogluconate dehydrogenase (NADP(+)-dependent, decarboxylating) (EC 1.1.1.44). Genes: gnd (Mlaev_01514, A0A150HEA2)
  6-phospho-D-gluconate + NADP(+) = D-ribulose 5-phosphate + CO2 + NADPH [RHEA:10116]
